Pathway: Mannose type O-glycan biosynthesis - Lutzomyia longipalpis
KEGG pathway lll00515
Organism: Lutzomyia longipalpis (Eukaryotes > Animals > Insects > Diptera)
The steps and any description are KEGG's general ones. This genome's genes are matched to them by orthology.
Only part of this genome's gene assignments is listed here.
Class: Metabolism > Glycan biosynthesis and metabolism

## Reactions
* (GalNAc)1 (GlcNAc)1 (Man)1 (Rib-ol)2 (Xyl)1 (P)3 (Ser/Thr)1 => (GalNAc)1 (GlcA)1 (GlcNAc)1 (Man)1 (Rib-ol)2 (Xyl)1 (P)3 (Ser/Thr)1. G13095 + UDP-D-glucuronate <=> G13096 + UDP (R12296, EC 2.4.1.-). Catalysed by beta-1,4-glucuronyltransferase 1: 129794586.
